Organism: Weissella paramesenteroides ATCC 33313. Proteins placed by automatic annotation (unreviewed entries).

Sub-pathway: (S)-dihydroorotate from bicarbonate
Step 1 of 3: carbamoyl-phosphate synthase (glutamine-hydrolyzing) (EC 6.3.5.5); glutaminase (EC 3.5.1.2). Genes: carA (HMPREF0877_0415, C5R8X0), carA (HMPREF0877_1765, C5RCP8)
  hydrogencarbonate + L-glutamine + 2 ATP + H2O = carbamoyl phosphate + L-glutamate + 2 ADP + phosphate + 2 H(+) [RHEA:18633]
  L-glutamine + H2O = L-glutamate + NH4(+) [RHEA:15889]
Step 1 of 3: carbamoyl-phosphate synthase (glutamine-hydrolyzing) (EC 6.3.5.5); carbamoyl-phosphate synthase (ammonia) (EC 6.3.4.16). Genes: carB (HMPREF0877_0414, C5R8W9)
  hydrogencarbonate + L-glutamine + 2 ATP + H2O = carbamoyl phosphate + L-glutamate + 2 ADP + phosphate + 2 H(+) [RHEA:18633]
  hydrogencarbonate + NH4(+) + 2 ATP = carbamoyl phosphate + 2 ADP + phosphate + 2 H(+) [RHEA:18029]
Step 2 of 3: aspartate carbamoyltransferase (EC 2.1.3.2). Genes: pyrB (HMPREF0877_0417, C5R8X2)
  carbamoyl phosphate + L-aspartate = N-carbamoyl-L-aspartate + phosphate + H(+) [RHEA:20013]
Step 3 of 3: dihydroorotase (EC 3.5.2.3). Genes: pyrC (HMPREF0877_0416, C5R8X1)
  (S)-dihydroorotate + H2O = N-carbamoyl-L-aspartate + H(+) [RHEA:24296]

Sub-pathway: UMP from orotate
Step 1 of 2: orotate phosphoribosyltransferase (EC 2.4.2.10). Genes: pyrE (HMPREF0877_0411, C5R8W6)
  orotidine 5'-phosphate + diphosphate = orotate + 5-phospho-alpha-D-ribose 1-diphosphate [RHEA:10380]
Step 2 of 2: orotidine-5'-phosphate decarboxylase (EC 4.1.1.23). Genes: pyrF (HMPREF0877_0412, C5R8W7)
  orotidine 5'-phosphate + H(+) = UMP + CO2 [RHEA:11596]

Not placed at a step:
Member. Genes: pyrDB (HMPREF0877_0413, C5R8W8)
  (S)-dihydroorotate + A = orotate + AH2 [RHEA:18073]

Pathway: UMP biosynthesis via de novo pathway (pyrimidine metabolism) in Weissella paramesenteroides ATCC 33313.
